GMP biosynthesis via salvage pathway in Celeribacter marinus

Class: Purine metabolism. Proteins placed by automatic annotation (unreviewed entries).

Sub-pathway: GMP from guanine
Step 1 of 1: hypoxanthine phosphoribosyltransferase (EC 2.4.2.8); xanthine phosphoribosyltransferase (EC 2.4.2.22). Genes: gpt (IMCC12053_2146, A0A0N7HIT2)
  IMP + diphosphate = hypoxanthine + 5-phospho-alpha-D-ribose 1-diphosphate [RHEA:17973]
  GMP + diphosphate = guanine + 5-phospho-alpha-D-ribose 1-diphosphate [RHEA:25424]
  XMP + diphosphate = xanthine + 5-phospho-alpha-D-ribose 1-diphosphate [RHEA:10800]
